# Protein modification > phosphorylation > TKL protein kinase superfamily > protein kinase (MAP3K-RAF)

Organism: Erigeron canadensis
Source: MapMan bin assignment (PLAZA 5.0)

Genes assigned to this bin (53):
ECA233G1101, ECA236G1883, ECA233G4877, ECA233G2291, ECA240G2080, ECA232G3068, ECA238G2009, ECA240G1081, ECA234G0185, ECA247G2541, ECA236G4126, ECA234G4230, ECA238G4126, ECA246G0922, ECA247G0424, ECA248G3926, ECA247G1696, ECA236G4828, ECA100G0003, ECA236G2019, ECA234G2242, ECA240G4122, ECA246G4818, ECA236G4555, ECA238G3023,
ECA247G2932, ECA233G4918, ECA234G3587, ECA247G4054, ECA247G3815, ECA248G2443, ECA248G0020, ECA236G3318, ECA248G3679, ECA234G1347, ECA232G2273, ECA240G2413, ECA240G1048, ECA247G2948, ECA232G4992, ECA233G4788, ECA232G0536, ECA232G2265, ECA240G0319, ECA246G2138, ECA232G0599, ECA236G3819, ECA240G3650, ECA248G0612, ECA246G0459,
ECA246G5224, ECA240G1846, ECA232G3164

Identifier: 18.4.1.30
Parent bin: Protein modification > phosphorylation > TKL protein kinase superfamily
